One subsystem of EMBL GEMs Bradyrhizobium lablabi GAS522, a genome-scale metabolic model of Bradyrhizobium lablabi GAS522: 29 reactions and 20 genes.
The model file names no subsystems; reactions are grouped by the subsystem or pathway that their identifiers have in BiGG, VMH, KEGG or MetaCyc, so a group may be only a fragment of its pathway.

- Acetaldehyde [extracellular space] ⇌ Acetaldehyde [cytosol]. Acetaldehyde reversible transport, spontaneous (no gene).
- 2-Oxoglutarate [extracellular space] + H+ [extracellular space] ⇌ 2-Oxoglutarate [cytosol] + H+ [cytosol]. 2 oxoglutarate reversible transport via symport, encoded by WP_074819897.1.
- L-Arginine [extracellular space] + H+ [extracellular space] → L-Arginine [cytosol] + H+ [cytosol]. L arganine reversible transport via proton symport, encoded by WP_074832097.1.
- L-Aspartate [extracellular space] + 2 H+ [extracellular space] → L-Aspartate [cytosol] + 2 H+ [cytosol]. Aspartate transport via proton symport (2 H), encoded by WP_074827370.1.
- CO2 [extracellular space] ⇌ CO2 [cytosol]. CO2 transporter via diffusion, spontaneous (no gene).
- Deoxycytidine [extracellular space] + H+ [extracellular space] → Deoxycytidine [cytosol] + H+ [cytosol]. Deoxycytidine transport in via proton symport, encoded by WP_074830863.1.
- H+ [extracellular space] + D-Lactate [extracellular space] ⇌ H+ [cytosol] + D-Lactate [cytosol]. D lactate transport via proton symport, encoded by WP_074823736.1.
- ATP [cytosol] + H2O [cytosol] + Deoxyribose [extracellular space] → ADP [cytosol] + H+ [cytosol] + Phosphate [cytosol] + Deoxyribose [cytosol]. Deoxyribose transport via ABC system, no gene assigned.
- Fumarate [extracellular space] + 2 H+ [extracellular space] → Fumarate [cytosol] + 2 H+ [cytosol]. Fumarate transport via proton symport (2 H), encoded by WP_074827370.1.
- Glycolate [extracellular space] + H+ [extracellular space] ⇌ Glycolate [cytosol] + H+ [cytosol]. Glycolate transport via proton symport, reversible, encoded by WP_074823736.1.
- H2O [extracellular space] ⇌ H2O [cytosol]. H2O transport via diffusion, encoded by WP_074819158.1 or WP_074819390.1 (can also be spontaneous).
- Hydrogen sulfide [extracellular space] ⇌ Hydrogen sulfide [cytosol]. H2St, spontaneous (no gene).
- H+ [extracellular space] + Potassium [extracellular space] → H+ [cytosol] + Potassium [cytosol]. Potassium reversible transport  via proton symport, encoded by WP_074823994.1.
- H+ [extracellular space] + L-Lactate [extracellular space] ⇌ H+ [cytosol] + L-Lactate [cytosol]. L lactate reversible transport via proton symport, encoded by WP_074821272.1 or WP_074823736.1.
- 2 H+ [extracellular space] + L-Malate [extracellular space] → 2 H+ [cytosol] + L-Malate [cytosol]. Malate transport via proton symport (2 H), encoded by WP_074827370.1.
- Sodium [cytosol] + H+ [extracellular space] → H+ [cytosol] + Sodium [extracellular space]. Sodium proton antiporter  HNA is 11, encoded by WP_074820499.1 or WP_074828995.1.
- Ammonium [extracellular space] ⇌ Ammonium [cytosol]. Ammonia reversible transport, encoded by WP_074821200.1 or WP_074821204.1 (can also be spontaneous).
- Nitric oxide [extracellular space] ⇌ Nitric oxide [cytosol]. NO transport (diffusion), no gene assigned.
- O2 [extracellular space] ⇌ O2 [cytosol]. O2 transport  diffusion, spontaneous (no gene).
- H+ [extracellular space] + Phosphate [extracellular space] ⇌ H+ [cytosol] + Phosphate [cytosol]. Phosphate reversible transport via symport, encoded by WP_074826803.1 or WP_074828633.1.
- H+ [extracellular space] + L-Proline [extracellular space] ⇌ H+ [cytosol] + L-Proline [cytosol]. L proline reversible transport via proton symport, encoded by WP_074819897.1 or WP_074823575.1.
- Ornithine [cytosol] + Putrescine [extracellular space] ⇌ Putrescine [cytosol] + Ornithine [extracellular space]. Putrescine/ornithine antiporter, encoded by WP_074814971.1.
- H+ [extracellular space] + Pyruvate [extracellular space] ⇌ H+ [cytosol] + Pyruvate [cytosol]. Pyruvate transport in via proton symport, encoded by WP_074821272.1.
- Spermidine [cytosol] + H+ [extracellular space] → H+ [cytosol] + Spermidine [extracellular space]. Spermidine transport out via proton antiport, encoded by WP_079586953.1.
- H+ [extracellular space] + Uridine [extracellular space] → H+ [cytosol] + Uridine [cytosol]. Uridine transport in via proton symport, encoded by WP_074830863.1.
- H+ [extracellular space] + Xanthosine [extracellular space] ⇌ H+ [cytosol] + Xanthosine [cytosol]. Xanthosine transport in via proton symport, no gene assigned.
- Succinate [cytosol] + Citrate [extracellular space] → Citrate [cytosol] + Succinate [extracellular space]. Citrate transport via succinate antiport, encoded by WP_074829008.1.
- 2 H+ [extracellular space] + Succinate [extracellular space] → 2 H+ [cytosol] + Succinate [cytosol]. Succinate transport via proton symport (2 H), encoded by WP_074827370.1.
- H+ [extracellular space] + Succinate [extracellular space] ⇌ H+ [cytosol] + Succinate [cytosol]. Succinate transport via proton symport, encoded by WP_074829036.1.

Genes: WP_074819897.1, WP_074832097.1, WP_074827370.1, WP_074829008.1, WP_074830863.1, WP_074823736.1, WP_074819158.1, WP_074819390.1, WP_074823994.1, WP_074821272.1, WP_074820499.1, WP_074828995.1, WP_074821200.1, WP_074821204.1, WP_074826803.1, WP_074828633.1, WP_074823575.1, WP_074814971.1, WP_079586953.1, WP_074829036.1

Subsystem: Transport, extracellular